A KEGG organism pathway
Organism: Pseudolactococcus piscium (Prokaryotes > Bacteria > Bacilli > Pseudolactococcus)
Projected from a reference pathway through KEGG orthologs, so not all of it need apply to this organism.

[Genes]
- lacZ (LACPI_0215): Beta-galactosidase LacZ [K01190; EC 3.2.1.23]

This pathway is Other glycan degradation - Pseudolactococcus piscium.
KEGG pathway lpk00511
Class: Metabolism > Glycan biosynthesis and metabolism
